Pathway: Lysosome - Balaenoptera musculus (blue whale)
KEGG pathway bmus04142
Organism: Balaenoptera musculus (blue whale) (Eukaryotes > Animals > Mammals > Artiodactyla)
Genes are placed on KEGG's reference pathway by orthology. The organism may not use every step.
Class: Cellular Processes > Transport and catabolism

Genes:
  PIKFYVE (118898090): 1-phosphatidylinositol 3-phosphate 5-kinase isoform X1 [K00921; EC 2.7.1.150]
  LIPA (118882381): lysosomal acid lipase/cholesteryl ester hydrolase isoform X1 [K01052; EC 3.1.1.13]
  PPT1 (118883901): palmitoyl-protein thioesterase 1 [K01074; EC 3.1.2.22]
  118886587: LOW QUALITY PROTEIN: palmitoyl-protein thioesterase 1-like [K01074; EC 3.1.2.22]
  PPT2 (118903405): lysosomal thioesterase PPT2 isoform X1 [K01074; EC 3.1.2.22]
  NAGPA (118881990): N-acetylglucosamine-1-phosphodiester alpha-N-acetylglucosaminidase isoform X1 [K01125; EC 3.1.4.45]
  GALNS (118884707): N-acetylgalactosamine-6-sulfatase isoform X1 [K01132; EC 3.1.6.4]
  ARSA (118902738): arylsulfatase A isoform X1 [K01134; EC 3.1.6.8]
  ARSB (118893004): arylsulfatase B [K01135; EC 3.1.6.12]
  IDS (118888579): iduronate 2-sulfatase isoform X1 [K01136; EC 3.1.6.13]
  GNS (118901866): N-acetylglucosamine-6-sulfatase [K01137; EC 3.1.6.14]
  DNASE2 (118891693): deoxyribonuclease-2-alpha [K01158; EC 3.1.22.1]
  DNASE2B (118902550): deoxyribonuclease-2-beta [K01158; EC 3.1.22.1]
  NEU1 (118904132): sialidase-1 isoform X1 [K01186; EC 3.2.1.18]
  GLA (118889224): alpha-galactosidase A [K01189; EC 3.2.1.22]
  MANBA (118896047): beta-mannosidase isoform X1 [K01192; EC 3.2.1.25]
  GUSB (118880640): beta-glucuronidase isoform X1 [K01195; EC 3.2.1.31]
  118900454: hyaluronidase-4 [K01197; EC 3.2.1.35]
  HYAL2 (118903500): LOW QUALITY PROTEIN: hyaluronidase-2 [K01197; EC 3.2.1.35]
  HYAL1 (118903501): hyaluronidase-1 isoform X1 [K01197; EC 3.2.1.35]
  HYAL3 (118903502): hyaluronidase-3 isoform X1 [K01197; EC 3.2.1.35]
  GBA1 (118902221): lysosomal acid glucosylceramidase isoform X1 [K01201; EC 3.2.1.45]
  GALC (118890514): galactocerebrosidase [K01202; EC 3.2.1.46]
  NAGA (118901630): alpha-N-acetylgalactosaminidase [K01204; EC 3.2.1.49]
  NAGLU (118886939): alpha-N-acetylglucosaminidase isoform X1 [K01205; EC 3.2.1.50]
  FUCA1 (118881997): tissue alpha-L-fucosidase isoform X1 [K01206; EC 3.2.1.51]
  118903101: LOW QUALITY PROTEIN: tissue alpha-L-fucosidase-like [K01206; EC 3.2.1.51]
  FUCA2 (118905476): plasma alpha-L-fucosidase [K01206; EC 3.2.1.51]
  IDUA (118895691): alpha-L-iduronidase isoform X1 [K01217; EC 3.2.1.76]
  CTSC (118899365): dipeptidyl peptidase 1 isoform X1 [K01275; EC 3.4.14.1]
  TPP1 (118899902): LOW QUALITY PROTEIN: tripeptidyl-peptidase 1 [K01279; EC 3.4.14.9]
  118890520: cathepsin G-like [K01319; EC 3.4.21.20]
  118890521: cathepsin G-like [K01319; EC 3.4.21.20]
  CTSB (118897175): cathepsin B isoform X1 [K01363; EC 3.4.22.1]
  CTSL (118896331): procathepsin L isoform X1 [K01365; EC 3.4.22.15]
  118897336: procathepsin L isoform X1 [K01365; EC 3.4.22.15]
  CTSH (118890614): pro-cathepsin H isoform X1 [K01366; EC 3.4.22.16]
  CTSS (118899772): cathepsin S [K01368; EC 3.4.22.27]
  LGMN (118890130): legumain [K01369; EC 3.4.22.34]
  CTSK (118902912): cathepsin K [K01371; EC 3.4.22.38]
  CTSF (118899364): cathepsin F isoform X1 [K01373; EC 3.4.22.41]
  CTSO (118895427): cathepsin O isoform X1 [K01374; EC 3.4.22.42]
  CTSD (118899161): cathepsin D [K01379; EC 3.4.23.5]
  CTSE (118881175): LOW QUALITY PROTEIN: cathepsin E [K01382; EC 3.4.23.34]
  AGA (118887954): N(4)-(beta-N-acetylglucosaminyl)-L-asparaginase isoform X1 [K01444; EC 3.5.1.26]
  SGSH (118886393): N-sulphoglucosamine sulphohydrolase isoform X1 [K01565; EC 3.10.1.1]
  ATP6V1H (118883727): V-type H+-transporting ATPase subunit H [K02144]
  ATP6V1A (118894824): V-type proton ATPase catalytic subunit A [K02145; EC 7.1.2.2]
  ATP6V0D2 (118883236): V-type H+-transporting ATPase subunit d [K02146]
  ATP6V0D1 (118885538): V-type H+-transporting ATPase subunit d [K02146]
  118880812: V-type proton ATPase subunit B, brain isoform-like [K02147]
  118896969: V-type proton ATPase subunit B, brain isoform [K02147]
  118897528: V-type proton ATPase subunit B, brain isoform-like [K02147]
  ATP6V1B1 (118906026): V-type proton ATPase subunit B, kidney isoform [K02147]
  ATP6V1C1 (118883606): V-type H+-transporting ATPase subunit C [K02148]
  ATP6V1C2 (118905952): V-type H+-transporting ATPase subunit C [K02148]
  ATP6V1D (118889788): V-type H+-transporting ATPase subunit D [K02149]
  118898094: V-type H+-transporting ATPase subunit D [K02149]
  ATP6V1E1 (118901721): V-type H+-transporting ATPase subunit E [K02150]
  ATP6V1E2 (118905711): V-type H+-transporting ATPase subunit E [K02150]
  ATP6V1F (118900776): V-type H+-transporting ATPase subunit F [K02151]
  ATP6V1G3 (118881590): V-type H+-transporting ATPase subunit G [K02152]
  118889142: V-type H+-transporting ATPase subunit G [K02152]
  ATP6V1G1 (118896663): V-type H+-transporting ATPase subunit G [K02152]
  ATP6V1G2 (118904318): V-type H+-transporting ATPase subunit G [K02152]
  ATP6V0E1 (118893355): V-type proton ATPase subunit e 1 [K02153]
  ATP6V0E2 (118901291): V-type proton ATPase subunit e 2 [K02153]
  ATP6V0A1 (118886937): V-type proton ATPase 116 kDa subunit a1 isoform X1 [K02154]
  TCIRG1 (118900199): V-type proton ATPase 116 kDa subunit a3 [K02154]
  ATP6V0A4 (118901229): V-type proton ATPase 116 kDa subunit a isoform X1 [K02154]
  ATP6V0A2 (118906865): V-type proton ATPase 116 kDa subunit a2 [K02154]
  ATP6V0C (118881186): V-type H+-transporting ATPase 16kDa proteolipid subunit [K02155]
  118900859: V-type H+-transporting ATPase 21kDa proteolipid subunit [K03661]
  ATP6V0B (118906940): V-type H+-transporting ATPase 21kDa proteolipid subunit [K03661]
  ATP6AP1 (118888576): V-type H+-transporting ATPase S1 subunit [K03662]
  LAMTOR3 (118895615): ragulator complex protein LAMTOR3 [K04370]
  118901275: ragulator complex protein LAMTOR3 [K04370]
  CLTA (118896501): clathrin light chain A isoform X1 [K04644]
  CLTB (118892204): clathrin light chain B [K04645]
  CLTC (118886101): clathrin heavy chain 1 isoform X1 [K04646]
  MCOLN1 (118892142): mucolipin 1 [K04992]
  MCOLN2 (118880154): mucolipin 2 [K04993]
  CLCN7 (118880955): chloride channel 7 [K05016]
  TLR3 (118887948): toll-like receptor 3 [K05401]
  TLR7 (118888620): toll-like receptor 7 [K05404]
  ABCA2 (118896545): ATP-binding cassette, subfamily A (ABC1), member 2 [K05642]
  ABCA5 (118886760): ATP-binding cassette, subfamily A (ABC1), member 5 [K05648]
  ABCB9 (118906626): ATP-binding cassette, subfamily B (MDR/TAP), member 9 [K05656]
  PLA2G15 (118885675): phospholipase A2 group XV isoform X1 [K06129; EC 3.1.1.5]
  CD63 (118902685): CD63 antigen [K06497]
  CD68 (118886498): CD68 antigen [K06501]
  LAMP1 (118884086): lysosome-associated membrane glycoprotein 1 isoform X1 [K06528]
  LAMP2 (118888477): lysosome-associated membrane glycoprotein 2 isoform X1 [K06528]
  CD164 (118905177): CD164 antigen [K06546]
  LAMP3 (118893925): lysosomal-associated membrane protein 3 [K06562]
  IGF2R (118904910): cation-independent mannose-6-phosphate receptor [K06564]
  MTOR (118889583): LOW QUALITY PROTEIN: serine/threonine-protein kinase mTOR [K07203; EC 2.7.11.1]
  RPTOR (118886692): regulatory-associated protein of mTOR isoform X1 [K07204]
  RAB7A (118903434): ras-related protein Rab-7a [K07897; EC 3.6.5.2]
  ARL8A (118880018): ADP-ribosylation factor-like protein 8 [K07955]
  ARL8B (118903489): ADP-ribosylation factor-like protein 8 [K07955]
  SLC2A6 (118897113): MFS transporter, SP family, solute carrier family 2 (facilitated glucose transporter), member 6 [K08144]
  GNPTAB (118902282): N-acetylglucosamine-1-phosphotransferase subunits alpha/beta isoform X1 [K08239; EC 2.7.8.17]
  MLST8 (118882007): target of rapamycin complex subunit LST8 [K08266]
  BLOC1S4 (118896183): biogenesis of lysosome-related organelles complex 1 subunit 4 [K08366]
  118880213: LOW QUALITY PROTEIN: syntaxin-17-like [K08491]
  SNAP29 (118879809): synaptosomal-associated protein 29 [K08509]
  VAMP8 (118905665): vesicle-associated membrane protein 8 [K08512]
  VAMP7 (118889099): vesicle-associated membrane protein 7 [K08515]
  118895689: vesicle-associated membrane protein 714-like isoform X1 [K08515]
  NAPSA (118885145): napsin-A [K08565; EC 3.4.23.-]
  CTSZ (118881102): cathepsin Z [K08568; EC 3.4.18.1]
  CTSW (118899453): cathepsin W [K08569; EC 3.4.22.-]
  TFE3 (118888815): transcription factor E3 [K09105]
  MITF (118903252): microphthalmia-associated transcription factor [K09455]
  GNPTG (118880691): N-acetylglucosamine-1-phosphate transferase, gamma subunit [K10087]
  M6PR (118901497): cation-dependent mannose-6-phosphate receptor isoform X1 [K10089]
  TLR9 (118904028): toll-like receptor 9 [K10161]
  TLR8 (118888583): toll-like receptor 8 [K10170]
  HGSNAT (118887835): heparan-alpha-glucosaminide N-acetyltransferase isoform X1 [K10532; EC 2.3.1.78]
  TELO2 (118880659): telomere length regulation protein TEL2 homolog isoform X1 [K11137]
  AP2A1 (118885273): AP-2 complex subunit alpha-1 isoform X1 [K11824]
  AP2A2 (118899127): AP-2 complex subunit alpha-2 isoform X1 [K11824]
  AP2B1 (118886305): AP-2 complex subunit beta-1 [K11825]
  AP2M1 (118894702): AP-2 complex subunit mu-1 [K11826]
  AP2S1 (118885731): AP-2 complex subunit sigma-1 [K11827]
  118900535: AP-2 complex subunit sigma-1 [K11827]
  SLC17A5 (118905490): MFS transporter, ACS family, solute carrier family 17 (sodium-dependent inorganic phosphate cotransporter), member 5 [K12301]
  ENTPD4 (118896708): ectonucleoside triphosphate diphosphohydrolase 4 isoform X1 [K12305; EC 3.6.1.6]
  MFSD8 (118896011): MFS transporter, DHA1 family, ceroid-lipofuscinosis neuronal protein 7 [K12307]
  GLB1 (118903582): beta-galactosidase isoform X1 [K12309; EC 3.2.1.23]
  CTBS (118896471): di-N-acetylchitobiase [K12310; EC 3.2.1.-]
  MAN2B1 (118893297): lysosomal alpha-mannosidase isoform X1 [K12311; EC 3.2.1.24]
  GAA (118886936): lysosomal alpha-glucosidase isoform X1 [K12316; EC 3.2.1.20]
  SLC11A1 (118898438): natural resistance-associated macrophage protein 1 [K12347]
  ASAH1 (118887993): acid ceramidase isoform X1 [K12348; EC 3.5.1.23]
  SMPD1 (118899869): sphingomyelin phosphodiesterase isoform X1 [K12350; EC 3.1.4.12]
  CLN6 (118891151): ceroid-lipofuscinosis neuronal protein 6 [K12359]
  CLN8 (118887827): ceroid-lipofuscinosis neuronal protein 8 [K12360]
  HEXA (118890618): beta-hexosaminidase subunit alpha isoform X1 [K12373; EC 3.2.1.52]
  HEXB (118891818): beta-hexosaminidase subunit beta [K12373; EC 3.2.1.52]
  PSAP (118882514): prosaposin isoform X1 [K12382]
  PSAPL1 (118895856): LOW QUALITY PROTEIN: proactivator polypeptide-like 1 [K12382]
  GM2A (118893124): ganglioside GM2 activator [K12383]
  SCARB2 (118895482): lysosome membrane protein 2 [K12384]
  NPC1 (118880202): Niemann-Pick C1 protein [K12385]
  CTNS (118886526): cystinosin isoform X1 [K12386]
  118880859: lysosomal-associated transmembrane protein [K12387]
  LAPTM4B (118883527): lysosomal-associated transmembrane protein [K12387]
  LAPTM5 (118886738): lysosomal-associated transmembrane protein [K12387]
  LAPTM4A (118906124): lysosomal-associated transmembrane protein [K12387]
  SORT1 (118895714): sortilin [K12388]
  CLN3 (118881692): battenin [K12389]
  CLN5 (118884034): ceroid-lipofuscinosis neuronal protein 5 [K12390]
  AP1G1 (118884794): AP-1 complex subunit gamma-1 [K12391]
  AP1G2 (118889636): AP-1 complex subunit gamma-1 [K12391]
  AP1B1 (118879848): AP-1 complex subunit beta-1 [K12392]
  AP1M1 (118892365): AP-1 complex subunit mu [K12393]
  AP1M2 (118893414): AP-1 complex subunit mu [K12393]
  AP1S1 (118880702): AP-1 complex subunit sigma 1/2 [K12394]
  AP1S2 (118888739): AP-1 complex subunit sigma 1/2 [K12394]
  AP1S3 (118898565): AP-1 complex subunit sigma-3 [K12395]
  AP3D1 (118892131): AP-3 complex subunit delta [K12396]
  AP3B2 (118891294): AP-3 complex subunit beta [K12397]
  AP3B1 (118893098): AP-3 complex subunit beta [K12397]
  AP3M1 (118882695): AP-3 complex subunit mu [K12398]
  AP3M2 (118887736): AP-3 complex subunit mu [K12398]
  118880057: LOW QUALITY PROTEIN: AP-3 complex subunit sigma-1-like [K12399]
  118883657: AP-3 complex subunit sigma-2-like [K12399]
  AP3S2 (118890044): AP-3 complex subunit sigma-2 [K12399]
  AP4E1 (118890371): AP-4 complex subunit epsilon-1 [K12400]
  AP4B1 (118901366): AP-4 complex subunit beta-1 [K12401]
  AP4M1 (118881547): AP-4 complex subunit mu-1 [K12402]
  AP4S1 (118890106): AP-4 complex subunit sigma-1 [K12403]
  GGA2 (118881187): ADP-ribosylation factor-binding protein GGA [K12404]
  GGA3 (118886402): ADP-ribosylation factor-binding protein GGA [K12404]
  118897089: ADP-ribosylation factor-binding protein GGA [K12404]
  GGA1 (118902851): ADP-ribosylation factor-binding protein GGA [K12404]
  CTSA (118881750): lysosomal protective protein isoform X1 [K13289; EC 3.4.16.5]
  NPC2 (118890476): Niemann-Pick C2 protein [K13443]
  118892916: Niemann-Pick C2 protein [K13443]
  SUMF1 (118904180): formylglycine-generating enzyme isoform X1 [K13444; EC 1.8.3.7]
  TPCN2 (118899993): two pore calcium channel protein 2 [K14077]
  SLC36A3 (118892544): solute carrier family 36 (proton-coupled amino acid transporter) [K14209]
  SLC36A1 (118893174): solute carrier family 36 (proton-coupled amino acid transporter) [K14209]
  118893467: solute carrier family 36 (proton-coupled amino acid transporter) [K14209]
  SLC36A4 (118899095): solute carrier family 36 (proton-coupled amino acid transporter) [K14209]
  ACP5 (118892678): tartrate-resistant acid phosphatase type 5 [K14379; EC 3.1.3.2]
  ACP2 (118899129): lysosomal acid phosphatase isoform X1 [K14410; EC 3.1.3.2]
  SLC15A3 (118899469): solute carrier family 15 (peptide/histidine transporter), member 3/4 [K14638]
  SLC15A4 (118906897): solute carrier family 15 (peptide/histidine transporter), member 3/4 [K14638]
  SLC38A9 (118892450): solute carrier family 38 (sodium-coupled neutral amino acid transporter), member 9 [K14995]
  SLC29A3 (118882266): solute carrier family 29 (equilibrative nucleoside transporter), member 1/2/3 [K15014]
  SLC29A2 (118898766): solute carrier family 29 (equilibrative nucleoside transporter), member 1/2/3 [K15014]
  SLC29A1 (118903879): solute carrier family 29 (equilibrative nucleoside transporter), member 1/2/3 [K15014]
  TFEB (118904390): transcription factor EB [K15590]
  AKT1S1 (118885041): proline-rich AKT1 substrate 1 isoform X1 [K16184]
  RRAGB (118888291): Ras-related GTP-binding protein A/B [K16185]
  RRAGA (118897437): Ras-related GTP-binding protein A/B [K16185]
  RRAGC (118893949): Ras-related GTP-binding protein C/D [K16186]
  118900489: Ras-related GTP-binding protein C/D [K16186]
  RRAGD (118905253): Ras-related GTP-binding protein C/D [K16186]
  LAMTOR5 (118895700): ragulator complex protein LAMTOR5 [K16344]
  118896125: ragulator complex protein LAMTOR5 [K16344]
  118899120: ragulator complex protein LAMTOR5 [K16344]
  118880099: biogenesis of lysosome-related organelles complex 1 subunit 2 [K16750]
  BLOC1S2 (118883064): biogenesis of lysosome-related organelles complex 1 subunit 2 [K16750]
  TPCN1 (118879900): two pore calcium channel protein 1 [K16896]
  VPS26A (118882778): vacuolar protein sorting-associated protein 26A/B [K18466]
  VPS26B (118899215): vacuolar protein sorting-associated protein 26A/B [K18466]
  118900822: vacuolar protein sorting-associated protein 26A/B [K18466]
  VPS29 (118880166): vacuolar protein sorting-associated protein 29 [K18467]
  118883764: vacuolar protein sorting-associated protein 29 [K18467]
  VPS35 (118885353): vacuolar protein sorting-associated protein 35 [K18468]
  AP5B1 (118899080): AP-5 complex subunit beta-1 isoform X1 [K19022]
  AP5M1 (118889622): LOW QUALITY PROTEIN: AP-5 complex subunit mu-1 [K19023]
  AP5S1 (118881772): AP-5 complex subunit sigma-1 [K19024]
  AP5Z1 (118881293): AP-5 complex subunit zeta-1 isoform X1 [K19025]
  SPG11 (118891134): spatacsin [K19026]
  ZFYVE26 (118890269): zinc finger FYVE domain-containing protein 26 isoform X1 [K19027]
  LITAF (118881203): lipopolysaccharide-induced tumor necrosis factor-alpha factor [K19363]
  118897273: lipopolysaccharide-induced tumor necrosis factor-alpha factor [K19363]
  VPS13C (118889715): vacuolar protein sorting-associated protein 13A/C [K19525]
  VPS13A (118896679): vacuolar protein sorting-associated protein 13A/C [K19525]
  SNAPIN (118905931): SNARE-associated protein Snapin [K20002]
  OSBPL1A (118880125): oxysterol-binding protein-related protein 1/2 [K20174]
  OSBPL2 (118881324): oxysterol-binding protein-related protein 1/2 [K20174]
  VPS11 (118899015): vacuolar protein sorting-associated protein 11 [K20179]
  VPS16 (118881122): vacuolar protein sorting-associated protein 16 [K20180]
  VPS18 (118890533): vacuolar protein sorting-associated protein 18 [K20181]
  VPS33A (118906760): vacuolar protein sorting-associated protein 33A [K20182]
  VPS39 (118891310): Vam6/Vps39-like protein vacuolar protein sorting-associated protein 39 [K20183]
  VPS41 (118900852): vacuolar protein sorting-associated protein 41 [K20184]
  BLOC1S1 (118901503): biogenesis of lysosome-related organelles complex 1 subunit 1 [K20185]
  BLOC1S5 (118904161): biogenesis of lysosome-related organelles complex 1 subunit 5 [K20187]
  BLOC1S6 (118890164): biogenesis of lysosome-related organelles complex 1 subunit 6 [K20188]
  DTNBP1 (118903414): dysbindin [K20189]
  118893001: ragulator complex protein LAMTOR1 [K20397]
  LAMTOR1 (118898718): ragulator complex protein LAMTOR1 [K20397]
  LAMTOR2 (118900429): ragulator complex protein LAMTOR2 [K20398]
  LAMTOR4 (118880509): ragulator complex protein LAMTOR4 [K20399]
  DEPTOR (118883273): DEP domain-containing mTOR-interacting protein [K20402]
  TTI1 (118881859): TELO2-interacting protein 1 homolog [K20403]
  OSBP (118899295): oxysterol-binding protein 1 [K20456]
  OSBPL7 (118887318): oxysterol-binding protein-related protein 3/6/7 [K20463]
  OSBPL6 (118898017): oxysterol-binding protein-related protein 3/6/7 [K20463]
  OSBPL3 (118900515): oxysterol-binding protein-related protein 3/6/7 [K20463]
  OSBPL5 (118899673): oxysterol-binding protein-related protein 5 [K20464]
  KXD1 (118891999): KxDL motif-containing protein 1 [K20818]
  BORCS5 (118902276): BLOC-1 related complex subunit 5 [K20819]
  BORCS6 (118887510): BLOC-1 related complex subunit 6 [K20820]
  BORCS7 (118882251): BLOC-1 related complex subunit 7 [K20821]
  SLC11A2 (118902182): natural resistance-associated macrophage protein 2 [K21398]
  FIG4 (118905394): phosphatidylinositol 3,5-bisphosphate 5-phosphatase [K22913; EC 3.1.3.-]
  118886298: pleckstrin homology domain-containing family M member 1 isoform X1 [K23282]
  OSTM1 (118905436): osteopetrosis-associated transmembrane protein 1 (chloride channel 7 beta subunit) [K23863]
  DMXL2 (118887397): rabconnectin-3a [K24155]
  DMXL1 (118891800): rabconnectin-3a [K24155]
  ROGDI (118880687): protein rogdi [K24628]
  WDR7 (118906901): rabconnectin-3b [K24738]
  TMEM175 (118895384): TMEM175 potassium channel family protein [K24915]
  NCOA7 (118905146): nuclear receptor coactivator 7 [K25442]
  LYSET (118888977): lysosomal enzyme trafficking factor [K26747]
  GPR155 (118898406): lysosomal cholesterol signaling protein [K28455]
